Pathway: Thiamine metabolism - Paracoccus sanguinis
KEGG pathway psan00730
Organism: Paracoccus sanguinis (Prokaryotes > Bacteria > Alphaproteobacteria > Paracoccus)
Genes are placed on KEGG's reference pathway by orthology. The organism may not use every step.
Class: Metabolism > Metabolism of cofactors and vitamins

[Thiamine salvage pathway, HMP/HET => TMP (module M00899, partly present)]
1. 5-(2-Hydroxyethyl)-4-methylthiazole => 4-Methyl-5-(2-phosphooxyethyl)thiazole. Reaction R04448. No gene is listed for this step.
2. New starting compound: 4-Amino-5-hydroxymethyl-2-methylpyrimidine => 4-Amino-2-methyl-5-(phosphooxymethyl)pyrimidine. ATP + 4-Amino-5-hydroxymethyl-2-methylpyrimidine <=> ADP + 4-Amino-2-methyl-5-(phosphooxymethyl)pyrimidine (R03471, EC 2.7.1.49). Catalysed by hydroxymethylpyrimidine/phosphomethylpyrimidine kinase: thiD (HGN31_12930).
3. 4-Amino-2-methyl-5-(phosphooxymethyl)pyrimidine => 4-Amino-5-hydroxymethyl-2-methylpyrimidine diphosphate. ATP + 4-Amino-2-methyl-5-(phosphooxymethyl)pyrimidine <=> ADP + 4-Amino-5-hydroxymethyl-2-methylpyrimidine diphosphate (R04509, EC 2.7.4.7). Catalysed by hydroxymethylpyrimidine/phosphomethylpyrimidine kinase: thiD.
4. 4-Amino-5-hydroxymethyl-2-methylpyrimidine diphosphate + 4-Methyl-5-(2-phosphooxyethyl)thiazole => Thiamin monophosphate. 4-Amino-5-hydroxymethyl-2-methylpyrimidine diphosphate + 4-Methyl-5-(2-phosphooxyethyl)thiazole <=> Diphosphate + Thiamin monophosphate (R03223, EC 2.5.1.3). Catalysed by thiamine-phosphate pyrophosphorylase: HGN31_12910, HGN31_15035.

[Further reactions]
* 1-Deoxy-D-xylulose 5-phosphate + Iminoglycine + Thiocarboxy-[sulfur-carrier protein] => 2-[(2R,5Z)-2-Carboxy-4-methylthiazol-5(2H)-ylidene]ethyl phosphate. 1-Deoxy-D-xylulose 5-phosphate + Iminoglycine + Thiocarboxy-[sulfur-carrier protein] <=> 2-[(2R,5Z)-2-Carboxy-4-methylthiazol-5(2H)-ylidene]ethyl phosphate + Sulfur-carrier protein + 2 H2O (R10247, EC 2.8.1.10). Catalysed by thiazole synthase: HGN31_12915.
* 4-Amino-5-hydroxymethyl-2-methylpyrimidine diphosphate + 2-(2-Carboxy-4-methylthiazol-5-yl)ethyl phosphate => Thiamin monophosphate. 4-Amino-5-hydroxymethyl-2-methylpyrimidine diphosphate + 2-(2-Carboxy-4-methylthiazol-5-yl)ethyl phosphate <=> Thiamin monophosphate + Diphosphate + CO2 (R10712, EC 2.5.1.3). Catalysed by thiamine-phosphate pyrophosphorylase: HGN31_12910, HGN31_15035.
* Glycine => Iminoglycine. Glycine + Oxygen <=> Iminoglycine + Hydrogen peroxide (R07463, EC 1.4.3.19). Catalysed by glycine oxidase: HGN31_07215, thiO (HGN31_12925).
* Thiamine => Thiamin diphosphate. ATP + Thiamine <=> AMP + Thiamin diphosphate (R00619, EC 2.7.6.2). Catalysed by thiamine pyrophosphokinase: HGN31_03110.
* Thiamin diphosphate => Thiamin triphosphate. Thiamin diphosphate + ADP <=> Thiamin triphosphate + AMP (R11319, EC 2.7.4.3). Catalysed by adenylate kinase: HGN31_05820.
* Thiamine => 4-Amino-5-hydroxymethyl-2-methylpyrimidine + 5-(2-Hydroxyethyl)-4-methylthiazole. Thiamine + H2O <=> 4-Amino-5-hydroxymethyl-2-methylpyrimidine + 5-(2-Hydroxyethyl)-4-methylthiazole + H+ (R02133, EC 3.5.99.2). Catalysed by thiaminase (transcriptional activator TenA): HGN31_06840, tenA (HGN31_12895).
* 4-Amino-5-aminomethyl-2-methylpyrimidine => 4-Amino-5-hydroxymethyl-2-methylpyrimidine. 4-Amino-5-aminomethyl-2-methylpyrimidine + H2O <=> 4-Amino-5-hydroxymethyl-2-methylpyrimidine + Ammonia (R09993, EC 3.5.99.2). Catalysed by thiaminase (transcriptional activator TenA): HGN31_06840, tenA.
* D-Glyceraldehyde 3-phosphate + Pyruvate => 1-Deoxy-D-xylulose 5-phosphate. Pyruvate + D-Glyceraldehyde 3-phosphate <=> 1-Deoxy-D-xylulose 5-phosphate + CO2 (R05636, EC 2.2.1.7). Catalysed by 1-deoxy-D-xylulose-5-phosphate synthase: HGN31_07030.
* [Enzyme]-cysteine + L-Cysteine => [Enzyme]-S-sulfanylcysteine. [Enzyme]-cysteine + L-Cysteine <=> [Enzyme]-S-sulfanylcysteine + L-Alanine (R07460, EC 2.8.1.7). Catalysed by cysteine desulfurase: HGN31_12425.
